# Oxidative phosphorylation - Spiroplasma alleghenense
KEGG pathway salx00190
Organism: Spiroplasma alleghenense (Prokaryotes > Bacteria > Mycoplasmatota > Spiroplasma)
Projected from a reference pathway through KEGG orthologs, so not all of it need apply to this organism.
Class: Metabolism > Energy metabolism

[Genes]
- atpA (SALLE_v1c00590): F0F1 ATP synthase subunit alpha [K02111; EC 7.1.2.2, 7.2.2.1]
- atpD (SALLE_v1c00610): F0F1 ATP synthase subunit beta [K02112; EC 7.1.2.2, 7.2.2.1]
- atpG (SALLE_v1c00600): F0F1 ATP synthase subunit gamma [K02115]
- atpH (SALLE_v1c00580): F0F1 ATP synthase subunit delta [K02113]
- atpC (SALLE_v1c00620): F0F1 ATP synthase subunit epsilon [K02114]
- atpB (SALLE_v1c00550): F0F1 ATP synthase subunit [K02108]
- atpF (SALLE_v1c00570): F0F1 ATP synthase subunit [K02109]
- atpE (SALLE_v1c00560): F0F1 ATP synthase subunit [K02110]

[Modules complete in this genome]
- F-type ATPase, prokaryotes and chloroplasts (M00157)
